# Glycosphingolipid biosynthesis - ganglio series - Fusarium graminearum
KEGG pathway fgr00604
Organism: Fusarium graminearum (Eukaryotes > Fungi > Ascomycetes > Sordariomycetes)
Projected from a reference pathway through KEGG orthologs, so not all of it need apply to this organism.
Class: Metabolism > Glycan biosynthesis and metabolism

Reactions:
  GM2 => GM3. GM2 + H2O <=> GM3 + N-Acetyl-D-galactosamine (R06004, EC 3.2.1.52). Catalysed by hexosaminidase: FGSG_01283, FGSG_13883.

Other genes on the map:
  FGSG_08805: hypothetical protein [K03372; EC 2.3.1.-]
